Organism: Vasconcelosia minhoensis LEGE 07310. Proteins placed by automatic annotation (unreviewed entries).

Sub-pathway: 2-oxobutanoate from L-threonine
Step 1 of 1: threonine ammonia-lyase (EC 4.3.1.19). Genes: ilvA (IQ241_22605, A0A8J7DDM9)
  L-threonine = 2-oxobutanoate + NH4(+) [RHEA:22108]

Sub-pathway: L-isoleucine from 2-oxobutanoate
Step 1 of 4: acetolactate synthase (EC 2.2.1.6). Genes: ilvB (IQ241_03925, A0A8J7A5U6), ilvN (IQ241_03680, A0A8J7DAF7)
  2 pyruvate + H(+) = (2S)-2-acetolactate + CO2 [RHEA:25249]
Step 2 of 4: ketol-acid reductoisomerase (NADP(+)) (EC 1.1.1.86); ketol-acid reductoisomerase [NAD(P)(+)] (EC 1.1.1.383). Genes: ilvC (IQ241_00515, A0A8J7AI06)
  (2R)-2,3-dihydroxy-3-methylbutanoate + NADP(+) = (2S)-2-acetolactate + NADPH + H(+) [RHEA:22068]
  (2R,3R)-2,3-dihydroxy-3-methylpentanoate + NADP(+) = (S)-2-ethyl-2-hydroxy-3-oxobutanoate + NADPH + H(+) [RHEA:13493]
Step 3 of 4: dihydroxy-acid dehydratase (EC 4.2.1.9). Genes: ilvD (IQ241_07410, A0A8J7AAF2)
  (2R,3R)-2,3-dihydroxy-3-methylpentanoate = (S)-3-methyl-2-oxopentanoate + H2O [RHEA:27694]
  (2R)-2,3-dihydroxy-3-methylbutanoate = 3-methyl-2-oxobutanoate + H2O [RHEA:24809]
Step 4 of 4: branched-chain-amino-acid transaminase (EC 2.6.1.42). Genes: ilvE (IQ241_22305, A0A8J7DER2)
  L-isoleucine + 2-oxoglutarate = (S)-3-methyl-2-oxopentanoate + L-glutamate [RHEA:24801]
  L-valine + 2-oxoglutarate = 3-methyl-2-oxobutanoate + L-glutamate [RHEA:24813]
  L-leucine + 2-oxoglutarate = 4-methyl-2-oxopentanoate + L-glutamate [RHEA:18321]

Pathway: L-isoleucine biosynthesis (amino-acid biosynthesis) in Vasconcelosia minhoensis LEGE 07310.
